Organism: Oryza nivara

Inferred computationally, by protein orthology, from the curated rice pathway; names of forms and residue numbers follow that pathway's proteins.

Steps (the source gives no order):

Step 1. leucopelargonidin+alpha-ketoglutarate+O2->pelargonidin+succinate+CO2+H2O
leucopelargonidin + 2OG + O2 → pelargonidin + SUCCA + CO2 + H2O
Location: cytosol
Where:
  leucopelargonidin = cis-3,4-leucopelargonidin
  2OG = 2-oxoglutarate(2-)
  pelargonidin = pelargonidin chloride
  SUCCA = succinate(2-)

Step 2. Leucocyanidin oxygenase
leucocyanidin + 2OG + O2 → cyanidin + SUCCA + CO2 + H2O
Location: cytosol
Catalysed by: ONIVA02G24950, 2-oxoglutarate-dependent dioxygenase activity (EC 1.14.11)
Where:
  cyanidin = cyanidin cation

Members (1): ONIVA02G24950

Name of the pathway: Anthocyanin biosynthesis (pelargonidin 3-O-glucoside, cyanidin 3-O-glucoside)
Plant Reactome R-ONI-1119440; GO: anthocyanin-containing compound biosynthetic process (GO:0009718)

Parent pathway: Secondary metabolism